One carbon pool by folate in Sutterella megalosphaeroides
Subsystem of 2259134.3 (emmamglass/ProbioticsAndWomensHealth), a genome-scale metabolic model of Sutterella megalosphaeroides. It holds 13 reactions and 9 genes.
The model file names no subsystems; reactions are grouped by the subsystem or pathway that their identifiers have in BiGG, VMH, KEGG or MetaCyc, so a group may be only a fragment of its pathway.
Identifiers like mmas:MYMAC_006077 are KEGG genes, often of other species, which seem to stand in for this genome's matching genes.

1. RXN-6321, EC 2.1.2.10
   5-Formyltetrahydrofolate + H+ -> 5-10-Methenyltetrahydrofolate + H2O  (cytosol)
   Genes: mmas:MYMAC_006077

2. N2-Formyl-N1-(5-phospho-D-ribosyl)glycinamide formyltransferase, EC 2.1.2.2
   N-Formyl-GAR + 2 H+ + Tetrahydrofolate <-> GAR + H2O + 5-10-Methenyltetrahydrofolate  (cytosol)
   Genes: sutt:SUTMEG_05760

3. Methenyltetrahydrofolate Cyclohydrolase, EC 3.5.4.9
   H+ + 10-Formyltetrahydrofolate <-> H2O + 5-10-Methenyltetrahydrofolate  (cytosol)
   Genes: sutt:SUTMEG_05370

4. Methylenetetrahydrofolate Dehydrogenase (Nadp+), EC 1.5.1.5
   NADPH + 5-10-Methenyltetrahydrofolate <-> NADP + 5-10-Methylenetetrahydrofolate  (cytosol)
   Genes: sutt:SUTMEG_05370

5. 5-Formyltetrahydrofolate Cyclo-Ligase, EC 6.3.3.2
   ATP + 5-Formyltetrahydrofolate -> ADP + Phosphate + 5-10-Methenyltetrahydrofolate  (cytosol)
   Genes: sutt:SUTMEG_01320

6. Formate--Tetrahydrofolate Ligase, EC 6.3.4.3
   ATP + Formate + Tetrahydrofolate <-> ADP + Phosphate + 10-Formyltetrahydrofolate  (cytosol)
   Genes: sutt:SUTMEG_16760

7. 10-Formyltetrahydrofolate:L-methionyl-tRNA N-formyltransferase, EC 2.1.2.9
   L-Methionyl-tRNA + 10-Formyltetrahydrofolate <-> N-Formylmethionyl-tRNA + H+ + Tetrahydrofolate  (cytosol)
   Genes: tmr:Tmar_0918 or thef:E1B22_08265 or sutt:SUTMEG_01620

8. 5,6,7,8-Tetrahydrofolate:Nadp+ Oxidoreductase, EC 1.5.1.3
   Folate + 2 NADPH + 2 H+ <-> 2 NADP + Tetrahydrofolate  (cytosol)
   Genes: sutt:SUTMEG_18580

9. 5,6,7,8-tetrahydrofolate:NADP+ oxidoreductase, EC 1.5.1.3
   NADP + Tetrahydrofolate <-> NADPH + H+ + Dihydrofolate  (cytosol)
   Genes: sutt:SUTMEG_18580

10. Dihydrofolate:NAD+ oxidoreductase, EC 1.5.1.3
   NAD + Dihydrofolate <-> NADH + H+ + Folate  (cytosol)
   Genes: sutt:SUTMEG_18580

11. 5,6,7,8-Tetrahydrofolate:NAD+ oxidoreductase, EC 1.5.1.3
   2 NAD + Tetrahydrofolate <-> 2 NADH + 2 H+ + Folate  (cytosol)
   Genes: sutt:SUTMEG_18580

12. Dihydrofolate:NADP+ oxidoreductase, EC 1.5.1.3
   NADP + Dihydrofolate <-> NADPH + H+ + Folate  (cytosol)
   Genes: sutt:SUTMEG_18580

13. 5,6,7,8-Tetrahydrofolate:NAD+ oxidoreductase, EC 1.5.1.3
   NADH + H+ + Dihydrofolate <-> NAD + Tetrahydrofolate  (cytosol)
   Genes: sutt:SUTMEG_18580